Taurine and hypotaurine metabolism in Populus trichocarpa
Subsystem of Path2Models BMID000000140833, a genome-scale metabolic model of Populus trichocarpa. It holds 6 reactions and 32 genes.
The model assigns no subsystems; reactions are grouped by the KEGG pathway of their KEGG reaction, so a group may be only a fragment of its pathway. Arrows are two-way because the pipeline did not curate directions.

1. L-glutamate:NAD+ oxidoreductase (deaminating) (MNXR32818_i), EC 1.4.1.2, 1.4.1.3, 1.4.1.4
   H2O + NAD(+) + L-glutamate ⇌ H(+) + NADH(2-) + NH4(+) + 2-oxoglutarate  (intracellular)
   Genes: POPTR_571209 or POPTR_575509 or POPTR_826140 or POPTR_828764 or POPTR_924051 or POPTR_594762 or POPTR_654206 or POPTR_824538 or POPTR_835828

2. L-Alanine:NAD+ oxidoreductase (deaminating) (MNXR621_i), EC 1.4.1.1
   H2O + L-alanine zwitterion + NAD(+) ⇌ H(+) + NADH(2-) + NH4(+) + pyruvate  (intracellular)
   Genes: POPTR_1073568 or POPTR_1082658 or POPTR_565169 or POPTR_584163 or POPTR_723016 or POPTR_815301 or POPTR_835604 or POPTR_866890

3. 3-Sulfo-L-alanine carboxy-lyase (taurine-forming) (MNXR3211_i), EC 4.1.1.-, 4.1.1.15, 4.1.1.29
   H(+) + L-cysteate(1-) ⇌ CO(2) + taurine  (intracellular)
   Genes: POPTR_569405 or POPTR_648236 or POPTR_678573 or POPTR_766241 or POPTR_858606 or POPTR_884984

4. 3-Sulfino-L-alanine carboxy-lyase (MNXR215_i), EC 4.1.1.15, 4.1.1.29
   H(+) + 3-sulfino-L-alanine ⇌ CO(2) + hypotaurine zwitterion  (intracellular)
   Genes: POPTR_569405 or POPTR_648236 or POPTR_678573 or POPTR_766241 or POPTR_858606 or POPTR_884984

5. Cysteamine:oxygen oxidoreductase (MNXR1342_i), EC 1.13.11.19
   H(+) + hypotaurine zwitterion ⇌ cysteaminium + dioxygen  (intracellular)
   Genes: POPTR_555667 or POPTR_568704 or POPTR_729118 or POPTR_780310 or POPTR_808910 or POPTR_858831

6. (5-L-glutamyl)-peptide:taurine 5-glutamyltransferase (MNXR59275_i), EC 2.3.2.2
   taurine + (5-L-Glutamyl)-peptide ⇌ a peptide + 5-Glutamyl-taurine  (intracellular)
   Genes: POPTR_1116555 or POPTR_174370 or POPTR_760175

Genes: POPTR_571209, POPTR_575509, POPTR_826140, POPTR_828764, POPTR_924051, POPTR_594762, POPTR_654206, POPTR_824538, POPTR_835828, POPTR_569405, POPTR_648236, POPTR_678573, POPTR_766241, POPTR_858606, POPTR_884984, POPTR_555667, POPTR_568704, POPTR_729118, POPTR_780310, POPTR_808910, POPTR_858831, POPTR_1116555, POPTR_174370, POPTR_760175, POPTR_1073568, POPTR_1082658, POPTR_565169, POPTR_584163, POPTR_723016, POPTR_815301, POPTR_835604, POPTR_866890